A KEGG organism pathway
Organism: Isoptericola variabilis (Prokaryotes > Bacteria > Actinomycetota > Isoptericola)
Projected from a reference pathway through KEGG orthologs, so not all of it need apply to this organism.

[Genes]
  Isova_2527: Glycoside hydrolase, family 20, catalytic core [K12373; EC 3.2.1.52]
  Isova_2290: Alpha-L-fucosidase [K15923; EC 3.2.1.51]

The pathway described above: Other glycan degradation - Isoptericola variabilis
KEGG pathway iva00511
Class: Metabolism > Glycan biosynthesis and metabolism
